Organism: Mus musculus (translated from human by orthology)

Regulation collected from pathway and interaction resources:
- Itk activates [this gene product] [PhosphoSite, REACH, SIGNOR, Sparser, iPTMnet; PMID 17069754, 26492563, 27757304, 31848194, 32986360]
- Lgals9 acts on [this gene product] [CellChatDB, CellPhoneDB, CellTalkDB, ICELLNET, InnateDB, LRdb, SPIKE, connectomeDB2020, iTALK; PMID 27192565, 16286920, 23967307, 22437870, 18617884]
- Ceacam1 acts on [this gene product] [ICELLNET, InnateDB, connectomeDB2020; PMID 25363763, 27192565, 26982724]
- Ceacam2 (Cell adhesion molecule CEACAM2) acts on [this gene product] [ICELLNET, InnateDB, connectomeDB2020; PMID 25363763, 27192565, 26982724]
- Hmgb1 (High mobility group protein B1) acts on [this gene product] [Cellinker, ICELLNET, connectomeDB2020; PMID 23519706, 22842346, 27192565]
- Smad2 (SMAD family member 2) induces transcription of [this gene product] [NTNU.Curated; PMID 23213314]
- Smad4 (SMAD family member 4) induces transcription of [this gene product] [ExTRI, NTNU.Curated; PMID 23213314]
- Phosphorylation at Tyr256 by Itk [PhosphoSite, REACH, SIGNOR, Sparser; PMID 17069754, 26492563, 32986360]
- Binding partners, no direction known: [this gene product] [HINT, HPRD; PMID 32313722, 34597046, 14556006]

Target: Havcr2
Identifier: Q8VIM0
Protein name: Hepatitis A virus cellular receptor 2 homolog